L-histidine degradation into L-glutamate in Comamonas testosteroni

Class: Amino-acid degradation. Proteins placed by automatic annotation (unreviewed entries).

Sub-pathway: N-formimidoyl-L-glutamate from L-histidine
Step 1 of 3: histidine ammonia-lyase (EC 4.3.1.3). Genes: hutH (NCTC10698_00376, A0A8B4RVN9)
  L-histidine = trans-urocanate + NH4(+) [RHEA:21232]
Step 2 of 3: urocanate hydratase (EC 4.2.1.49). Genes: hutU (NCTC10698_00373, A0A8B4RXT9)
  4-imidazolone-5-propanoate = trans-urocanate + H2O [RHEA:13101]
Step 3 of 3: imidazolonepropionase (EC 3.5.2.7). Genes: hutI (NCTC10698_00371, A0A8B4RX81)
  4-imidazolone-5-propanoate + H2O = N-formimidoyl-L-glutamate [RHEA:23660]
